Glycerophospholipid metabolism in Brevinema andersonii

Class: Membrane lipid metabolism. Proteins placed by automatic annotation (unreviewed entries).

Member: glycerol-3-phosphate dehydrogenase [NAD(P)(+)] (EC 1.1.1.94); glycerol-3-phosphate dehydrogenase (NAD(+)) (EC 1.1.1.8). Genes: gpsA (SAMN02745150_01017, A0A1I1EFL0)
  sn-glycerol 3-phosphate + NAD(+) = dihydroxyacetone phosphate + NADH + H(+) [RHEA:11092]
  sn-glycerol 3-phosphate + NADP(+) = dihydroxyacetone phosphate + NADPH + H(+) [RHEA:11096]
